AGORA2 Haemophilus pittmaniae HK 85: Aminosugar metabolism
Organism: Haemophilus pittmaniae HK 85
8 reactions and 8 genes.
Reactions are grouped by the subsystem they have in other AGORA2 strains.

1. N-Acetylneuraminate lyase, EC 4.1.3.3
   N-acetylneuraminate → N-acetyl-D-mannosamine + Pyruvate  (cytoplasm)
   Genes: HMPREF9952_RS05800

2. N-Acetyl-D-Mannosamine Kinase, EC 2.7.1.60
   N-acetyl-D-mannosamine + ATP → N-acetyl-D-mannosamine 6-phosphate(2-) + ADP + H+  (cytoplasm)
   Genes: HMPREF9952_RS05790

3. N-acetylmannosamine 6-phosphate epimerase, EC 5.1.3.9
   N-acetyl-D-mannosamine 6-phosphate(2-) ⇌ N-acetyl-D-glucosamine 6-phosphate(2-)  (cytoplasm)
   Genes: HMPREF9952_RS05785

4. Glutamine-Fructose-6-Phosphate Transaminase, EC 2.6.1.16
   D-Fructose 6-phosphate + L-glutamine → D-Glucosamine 6-phosphate + L-glutamate  (cytoplasm)
   Genes: HMPREF9952_RS01180

5. UDP-N-Acetylglucosamine Diphosphorylase, EC 2.7.7.23
   N-Acetyl-D-glucosamine 1-phosphate + H+ + UTP → Diphosphate + UDP-N-acetyl-alpha-D-glucosamine(2-)  (cytoplasm)
   Genes: HMPREF9952_RS01355 and HMPREF9952_RS01355

6. UDP-N-Acetylglucosamine 4-Epimerase, EC 5.1.3.7
   UDP-N-acetyl-alpha-D-glucosamine(2-) ⇌ UDP-N-acetyl-D-galactosamine(2-)  (cytoplasm)
   Genes: HMPREF9952_RS08260

7. UDP-N-acetylglucosamine acyltransferase, EC 2.3.1.129
   (R)-3-Hydroxytetradecanoyl-[acyl-carrier protein] + UDP-N-acetyl-alpha-D-glucosamine(2-) ⇌ acyl carrier protein + UDP-3-O-(3-hydroxytetradecanoyl)-N-acetylglucosamine  (cytoplasm)
   Genes: HMPREF9952_RS02825

8. UDP-N-acetylglucosamine 1-carboxyvinyltransferase (EC 2.5.1.7)
   Phosphoenolpyruvate + UDP-N-acetyl-alpha-D-glucosamine(2-) ⇌ phosphate + UDP-N-acetyl-3-O-(1-carboxyvinyl)-D-glucosamine  (cytoplasm)
   Genes: HMPREF9952_RS07040